methylerythritol phosphate pathway II

Organism: Cucumis melo
Source: MuskmelonCyc enzyme list, placed on PMN pathways by enzyme name (computationally predicted pathway/genome database)

Identifier: PWY-7560
Synonyms: nonmevalonate isopentenyl diphosphate biosynthesis; methylerythritol phosphate degradation; MEP degradation; deoxyxylulose phosphate pathway; DOXP pathway; Rohmer pathway; isopentenyl diphosphate biosynthesis -- mevalonate-independent; nonmevalonate isoprenoid pathway; MEP pathway
Pathway class: Methylerythritol Phosphate Pathways
Linked pathways: pyruvate -> Glycolysis; D-glyceraldehyde 3-phosphate -> Glycolysis; 3-methylbut-3-en-1-yl diphosphate -> geranyl diphosphate biosynthesis -> Polyprenyl Biosynthesis
Evidence in the reference record: computational

Summary (from the reference record of this pathway):
General Background The biosynthesis of isopentenyl diphosphate (IPP) can occur via two distinct routes: the mevalonate pathway I (MVA pathway) and the methylerythritol phosphate pathway I (MEP pathway, this pathway) [PMID 11078528]. In the former, IPP is synthesized from the condensation of three acetyl-CoA molecules; in the MEP pathway IPP is synthesized via the condensation of pyruvate and D-glyceraldehyde 3-phosphate. For many years, the MVA pathway was considered to be the sole source of IPP in all living organisms. However, several inconsistencies led to the discovery of the MEP pathway in bacteria and plants. In plants the MVA pathway is located in the cytosol whilst the MEP pathway is found in plastids. The MEP pathway is present in most eubacteria, unicellular green algae, the chloroplasts of phototrophic organisms and some unicellular eukaryotes related to photosynthetic phyla, such as the Plasmodium parasites [PMID 15473867]. About This Pathway Isopentenyl diphosphate (IPP) and its isomer dimethylallyl diphosphate (DMAPP) are the fundamental units in isoprenoid biosynthesis. Both are produced from D-glyceraldehyde 3-phosphate and pyruvate via this pathway. D-glyceraldehyde-3-phosphate and pyruvate are initially combined to yield 1-deoxy-D-xylulose 5-phosphate (DOXP). DOXP is then rearranged and reduced to generate the pathway's namesake compound, 2-C-methyl-D-erythritol 4-phosphate (MEP). Interestingly, two rather different enzymes, that share no sequence homology, are able to catalyze this reaction - the DXR enzymes, and the DRL (DXR-like) enzymes [PMID 20660776]. In the third reaction MEP is converted into 4-(cytidine 5'-diphospho)-2-C-methyl-D-erythritol, which is subsequently phosphorylated at the 2 position hydroxy group, yielding 2-phospho-4-(cytidine 5'-diphospho)-2-C-methyl-D-erythritol. This product is then converted into 2-C-methyl-D-erythritol-2,4-cyclodiphosphate. Subsequently, it is reduced to generate 1-hydroxy-2-methyl-2-(E)-butenyl 4-diphosphate [PMID 12198182]. This diphosphate compound is converted by a single enzyme into a 5-6:1 ratio of IPP and DMAPP in the final step. In Escherichia coli this ratio is subsequently adjusted to 3:7 by isopentenyl diphosphate isomerase. IPP and DMAPP serve as the basic building blocks of polyisoprenoid biosynthesis. The difference between this pathway variant and the bacterial variant described in methylerythritol phosphate pathway I is the conversion of 1-hydroxy-2-methyl-2-(E)-butenyl 4-diphosphate to 2-C-methyl-D-erythritol-2,4-cyclodiphosphate. In this variant, that enzyme utilizes ferredoxin as the electron donor (EC 1.17.7.1, (E)-4-hydroxy-3-methylbut-2-enyl-diphosphate synthase (ferredoxin)), while in the other variant the enzyme utilizes flavodoxin (EC-1.17.7.b). This pathway, which is not present in humans, is involved in production of phosphate-containing antigens recognized by γ-δ T lymphocytes [PMID 11675382].

Steps:
1. H+ + pyruvate + D-glyceraldehyde 3-phosphate => 1-deoxy-D-xylulose 5-phosphate + CO2 (EC 2.2.1.7; DXS-RXN)
   enzyme: 1-deoxy-D-xylulose-5-phosphate synthase, encoded by MELO3C014965.2, MELO3C014966.2, MELO3C029119.2, MELO3C029143.2, MELO3C017499.2, MELO3C021375.2, MELO3C011230.2
2. 1-deoxy-D-xylulose 5-phosphate + NADPH + H+ => 2-C-methyl-D-erythritol 4-phosphate + NADP+ (EC 1.1.1.267; DXPREDISOM-RXN)
   enzyme: 1-deoxy-D-xylulose 5-phosphate reductoisomerase, encoded by MELO3C026292.2
3. H+ + 2-C-methyl-D-erythritol 4-phosphate + CTP => 4-(cytidine 5'-diphospho)-2-C-methyl-D-erythritol + diphosphate (EC 2.7.7.60; 2.7.7.60-RXN)
   enzyme: 2-C-methyl-D-erythritol 4-phosphate cytidylyltransferase, encoded by MELO3C016431.2
4. 4-(cytidine 5'-diphospho)-2-C-methyl-D-erythritol + ATP => H+ + 2-phospho-4-(cytidine 5'-diphospho)-2-C-methyl-D-erythritol + ADP (EC 2.7.1.148; 2.7.1.148-RXN)
   enzyme: 4-(cytidine 5'-diphospho)-2-C-methyl-D-erythritol kinase, encoded by MELO3C015605.2
5. 2-phospho-4-(cytidine 5'-diphospho)-2-C-methyl-D-erythritol => 2-C-methyl-D-erythritol-2,4-cyclodiphosphate + CMP (EC 4.6.1.12; RXN0-302)
   enzyme: 2-C-methyl-D-erythritol 2,4-cyclodiphosphate synthase, encoded by MELO3C016339.2
6. 2-C-methyl-D-erythritol-2,4-cyclodiphosphate + 2 reduced ferredoxin [iron-sulfur] cluster + H+ => (E)-4-hydroxy-3-methylbut-2-en-1-yl diphosphate + 2 oxidized ferredoxin [iron-sulfur] cluster + H2O (EC 1.17.7.1; RXN0-882)
   enzyme: 4-hydroxy-3-methylbut-2-en-1-yl diphosphate synthase, encoded by MELO3C005061.2
7. (E)-4-hydroxy-3-methylbut-2-en-1-yl diphosphate + 2 reduced ferredoxin [iron-sulfur] cluster + 2 H+ => 3-methylbut-3-en-1-yl diphosphate + 2 oxidized ferredoxin [iron-sulfur] cluster + H2O (EC 1.17.7.4; ISPH2-RXN)
   enzyme: isopentenyl-diphosphate:NAD(P)+ oxidoreductase, encoded by MELO3C018407.2, MELO3C021949.2
8. 3-methylbut-3-en-1-yl diphosphate <=> prenyl diphosphate (EC 5.3.3.2; IPPISOM-RXN)
   enzyme: isopentenyl-diphosphate Delta-isomerase, encoded by MELO3C023478.2, MELO3C023479.2, MELO3C010053.2, MELO3C008717.2
9. (E)-4-hydroxy-3-methylbut-2-en-1-yl diphosphate + 2 reduced ferredoxin [iron-sulfur] cluster + 2 H+ => prenyl diphosphate + 2 oxidized ferredoxin [iron-sulfur] cluster + H2O (EC 1.17.7.4; RXN0-884)
   enzyme: dimethylallyl-diphosphate:NAD(P)+ oxidoreductase, encoded by MELO3C018407.2, MELO3C021949.2
   follows step 6

Genes (18): MELO3C014965.2, MELO3C014966.2, MELO3C029119.2, MELO3C029143.2, MELO3C017499.2, MELO3C021375.2, MELO3C011230.2, MELO3C026292.2, MELO3C016431.2, MELO3C015605.2, MELO3C016339.2, MELO3C005061.2, MELO3C018407.2, MELO3C021949.2, MELO3C023478.2, MELO3C023479.2, MELO3C010053.2, MELO3C008717.2
